Photosynthesis > photophosphorylation > chlororespiration > NADH dehydrogenase-like (NDH) complex > subcomplex A
Triticum aestivum, MapMan bin assignment (PLAZA 5.0)

Identifier: 1.1.8.1.2
Parent bin: Photosynthesis > photophosphorylation > chlororespiration > NADH dehydrogenase-like (NDH) complex
Child terms with annotated genes: Photosynthesis > photophosphorylation > chlororespiration > NADH dehydrogenase-like (NDH) complex > subcomplex A > component NdhH (5); Photosynthesis > photophosphorylation > chlororespiration > NADH dehydrogenase-like (NDH) complex > subcomplex A > component NdhI (9); Photosynthesis > photophosphorylation > chlororespiration > NADH dehydrogenase-like (NDH) complex > subcomplex A > component NdhJ (6); Photosynthesis > photophosphorylation > chlororespiration > NADH dehydrogenase-like (NDH) complex > subcomplex A > component NdhK (5); Photosynthesis > photophosphorylation > chlororespiration > NADH dehydrogenase-like (NDH) complex > subcomplex A > component NdhL (3); Photosynthesis > photophosphorylation > chlororespiration > NADH dehydrogenase-like (NDH) complex > subcomplex A > component NdhM (3); Photosynthesis > photophosphorylation > chlororespiration > NADH dehydrogenase-like (NDH) complex > subcomplex A > component NdhN (3); Photosynthesis > photophosphorylation > chlororespiration > NADH dehydrogenase-like (NDH) complex > subcomplex A > component NdhO (3)

Photosynthesis > photophosphorylation > chlororespiration > NADH dehydrogenase-like (NDH) complex > subcomplex A > component NdhH (5):
TraesCS2D03G0545300 ndhH TraesCS1B03G1091500 TraesCS1D03G0473000 TraesCSU03G0416000

Photosynthesis > photophosphorylation > chlororespiration > NADH dehydrogenase-like (NDH) complex > subcomplex A > component NdhI (9):
TraesCS1B03G1091200 TraesCS2D03G0545000 TraesCS3A03G0999900 TraesCS3B03G0454600 TraesCS4A03G0316400 TraesCS4D03G0386200 TraesCS5B03G0650500 TraesCS7B03G1065000 TraesCSU03G0369400

Photosynthesis > photophosphorylation > chlororespiration > NADH dehydrogenase-like (NDH) complex > subcomplex A > component NdhJ (6):
- TraesCS1D03G0437200
- TraesCS1D03G0442100
- TraesCS1D03G0518800
- TraesCS2A03G0649700
- TraesCS4A03G0238900
- TraesCS4A03G0384100

Photosynthesis > photophosphorylation > chlororespiration > NADH dehydrogenase-like (NDH) complex > subcomplex A > component NdhK (5):
- TraesCS1A03G0929000
- TraesCS1D03G0466700
- TraesCS1D03G0518900
- TraesCS2D03G1272500
- TraesCS5D03G1014900

Photosynthesis > photophosphorylation > chlororespiration > NADH dehydrogenase-like (NDH) complex > subcomplex A > component NdhL (3):
- LOC123107121 (NAD(P)H-quinone oxidoreductase subunit L, chloroplastic)
- TraesCS5B03G0601900
- LOC123121673 (NAD(P)H-quinone oxidoreductase subunit L, chloroplastic)

Photosynthesis > photophosphorylation > chlororespiration > NADH dehydrogenase-like (NDH) complex > subcomplex A > component NdhM (3):
LOC123046158, LOC123054043, LOC123189930

Photosynthesis > photophosphorylation > chlororespiration > NADH dehydrogenase-like (NDH) complex > subcomplex A > component NdhN (3):
LOC123071818 TraesCS3D03G0886900 LOC123062951

Photosynthesis > photophosphorylation > chlororespiration > NADH dehydrogenase-like (NDH) complex > subcomplex A > component NdhO (3):
LOC123059482, LOC123072622, LOC123075785
